Organism: Cenchrus purpureus
Source: MapMan bin assignment (PLAZA 5.0)

Component ALA (26):
GWHGAORA000912 GWHGAORA002354 GWHGAORA004130 GWHGAORA004158 GWHGAORA006430 GWHGAORA006442 GWHGAORA011578 GWHGAORA016364 GWHGAORA017960 GWHGAORA017983 GWHGAORA023388 GWHGAORA023540 GWHGAORA027378 GWHGAORA027379 GWHGAORA027423 GWHGAORA033004 GWHGAORA036324 GWHGAORA039099 GWHGAORA041979 GWHGAORA049360 GWHGAORA049394 GWHGAORA052483 GWHGAORA055809 GWHGAORA055810 GWHGAORA055857
GWHGAORA056795

Regulatory component ALIS (17):
GWHGAORA007242, GWHGAORA019886, GWHGAORA058544, GWHGAORA026021, GWHGAORA019927, GWHGAORA050682, GWHGAORA015524, GWHGAORA029189, GWHGAORA057278, GWHGAORA054201, GWHGAORA038631, GWHGAORA003671, GWHGAORA048591, GWHGAORA007240, GWHGAORA054153, GWHGAORA048593, GWHGAORA054195

MapMan bin: Solute transport > primary active transport > P-type ATPase superfamily > P4 family > phospholipid flippase complex
Identifier: 24.1.2.4.1
Parent bin: Solute transport > primary active transport > P-type ATPase superfamily > P4 family
Child terms with annotated genes: Solute transport > primary active transport > P-type ATPase superfamily > P4 family > phospholipid flippase complex > P4-type ATPase component ALA (26); Solute transport > primary active transport > P-type ATPase superfamily > P4 family > phospholipid flippase complex > regulatory component ALIS (17)
